MapMan bin: Phytohormone action > abscisic acid > perception and signalling > receptor activities > cytoplasm-localized receptor complex
Species: Populus trichocarpa
Database: MapMan bin assignment (PLAZA 5.0)
Identifier: 11.1.2.1.1
Parent bin: Phytohormone action > abscisic acid > perception and signalling > receptor activities
Child terms with annotated genes: Phytohormone action > abscisic acid > perception and signalling > receptor activities > cytoplasm-localized receptor complex > receptor component PYL/RCAR (14); Phytohormone action > abscisic acid > perception and signalling > receptor activities > cytoplasm-localized receptor complex > regulatory phosphatase component (3)

Phytohormone action > abscisic acid > perception and signalling > receptor activities > cytoplasm-localized receptor complex > receptor component PYL/RCAR (14):
LOC18094169, LOC18096970, LOC7453841, LOC7463747, LOC7464619, LOC7465313, LOC7470707, LOC7472448, LOC7472711, LOC7485222, LOC7487337, LOC7488718, LOC7492771, LOC7497243

Phytohormone action > abscisic acid > perception and signalling > receptor activities > cytoplasm-localized receptor complex > regulatory phosphatase component (3):
LOC7463721, LOC7470679, LOC7478176
